L-phenylalanine degradation in Sphingomonas guangdongensis

Class: Amino-acid degradation. Proteins placed by automatic annotation (unreviewed entries).

Sub-pathway: acetoacetate and fumarate from L-phenylalanine
Step 1 of 6: phenylalanine 4-monooxygenase (EC 1.14.16.1). Genes: SAMN06297144_0151 (A0A285QEW8)
  (6R)-L-erythro-5,6,7,8-tetrahydrobiopterin + L-phenylalanine + O2 = (4aS,6R)-4a-hydroxy-L-erythro-5,6,7,8-tetrahydrobiopterin + L-tyrosine [RHEA:20273]
Step 4 of 6: homogentisate 1,2-dioxygenase (EC 1.13.11.5). Genes: hmgA (SAMN06297144_1163, A0A285QFE3)
  homogentisate + O2 = 4-maleylacetoacetate + H(+) [RHEA:15449]
